Quorum sensing - Pararhodospirillum photometricum
KEGG pathway rpm02024
Organism: Pararhodospirillum photometricum (Prokaryotes > Bacteria > Alphaproteobacteria > Pararhodospirillum)
Projected from a reference pathway through KEGG orthologs, so not all of it need apply to this organism.
Only part of this genome's gene assignments is listed here.
Class: Cellular Processes > Cellular community - prokaryotes

## Genes
RSPPHO_01053: GTP cyclohydrolase-2 [K01497; EC 3.5.4.25]
RSPPHO_00846: 3-deoxy-D-arabinoheptulosonate-7-phosphate synthase [K01626; EC 2.5.1.54]
RSPPHO_01265: Anthranilate synthase, component I [K01657; EC 4.1.3.27]
RSPPHO_00544: Anthranilate synthase, component II [K01658; EC 4.1.3.27]
RSPPHO_00378: AMP-dependent synthetase and ligase [K01897; EC 6.2.1.3]
RSPPHO_01549: AMP-dependent synthetase and ligase [K01897; EC 6.2.1.3]
RSPPHO_02815: AMP-dependent synthetase and ligase [K01897; EC 6.2.1.3]
RSPPHO_01425: ABC transporter component [K01996]
RSPPHO_01868: ABC-type branched-chain amino acid transport systems [K01996]
RSPPHO_03060: Inner-membrane translocator [K01997]
RSPPHO_00375: Putative branched-chain amino acid transport system substrate-binding protein [K01999]
RSPPHO_01740: Twin-arginine translocation pathway signal [K01999]
RSPPHO_01863: ABC-type branched-chain amino acid transport systems, periplasmic component [K01999]
secA (RSPPHO_00851): Protein translocase subunit secA [K03070; EC 7.4.2.8]
secB (RSPPHO_02516): Protein-export protein secB [K03071]
RSPPHO_00019: preprotein translocase subunit SecE [K03073]
RSPPHO_00621: preprotein translocase subunit SecG [K03075]
RSPPHO_01242: preprotein translocase subunit SecY [K03076]
RSPPHO_02116: Signal recognition particle subunit FFH\/SRP54 (Srp54) [K03106; EC 3.6.5.4]
RSPPHO_01730: fused signal recognition particle receptor [K03110]
RSPPHO_02946: preprotein translocase subunit YajC [K03210]
RSPPHO_01810: YidC/Oxa1 family membrane protein insertase [K03217]
hfq (RSPPHO_01214): host factor-I protein [K03666]
kdpE (RSPPHO_00514): two-component system, OmpR family, KDP operon response regulator KdpE [K07667]
cheYIII (RSPPHO_03166): two-component system, OmpR family, KDP operon response regulator KdpE [K07667]
RSPPHO_00244: Transcriptional regulator, Crp [K10914]
RSPPHO_00916: 5-amino-6-(5-phosphoribosylamino)uracil reductase \/ diaminohydroxyphosphoribosylaminopyrimidine deaminase [K11752; EC 3.5.4.26, 1.1.1.193]
RSPPHO_02162: SecD/SecF fusion protein [K12257]
RSPPHO_01607: Type II secretion system protein E [K20527; EC 7.4.2.8]
RSPPHO_01978: Type II secretion system protein E [K20527; EC 7.4.2.8]
RSPPHO_01610: Conjugal transfer protein [K20530; EC 7.4.2.8]
RSPPHO_01981: Conjugal transfer protein [K20530; EC 7.4.2.8]
RSPPHO_02249: Autoinducer synthesis protein [K22955; EC 2.3.1.184]
